Pathway: Pentose phosphate pathway - Methanimicrococcus stummii
KEGG pathway mees00030
Organism: Methanimicrococcus stummii (Prokaryotes > Archaea > Methanobacteriota > Methanimicrococcus)
Projected from a reference pathway through KEGG orthologs, so not all of it need apply to this organism.
Class: Metabolism > Carbohydrate metabolism

Pentose phosphate pathway, archaea, fructose-6P => ribose-5P (module M00580, complete in this genome)
(1) D-Fructose 6-phosphate <=> D-arabino-Hex-3-ulose 6-phosphate. D-arabino-Hex-3-ulose 6-phosphate <=> D-Fructose 6-phosphate (R05339, EC 5.3.1.27). Catalysed by 6-phospho-3-hexuloisomerase: hxlB (MmiEs2_06360); 3-hexulose-6-phosphate synthase / 6-phospho-3-hexuloisomerase: rraA (MmiEs2_03010).
(2) D-arabino-Hex-3-ulose 6-phosphate <=> D-Ribulose 5-phosphate. D-Ribulose 5-phosphate + Formaldehyde <=> D-arabino-Hex-3-ulose 6-phosphate (R05338, EC 4.1.2.43). Catalysed by bifunctional enzyme Fae/Hps: ulaD (MmiEs2_13960); 3-hexulose-6-phosphate synthase / 6-phospho-3-hexuloisomerase: rraA.
(3) D-Ribulose 5-phosphate <=> D-Ribose 5-phosphate. D-Ribose 5-phosphate <=> D-Ribulose 5-phosphate (R01056, EC 5.3.1.6). Catalysed by ribose 5-phosphate isomerase A: rpiA (MmiEs2_13180).

Further reactions
  D-Fructose 6-phosphate <=> alpha-D-Glucose 6-phosphate. alpha-D-Glucose 6-phosphate <=> D-Fructose 6-phosphate (R13199, EC 5.3.1.9). Catalysed by glucose-6-phosphate isomerase, archaeal: pgiA (MmiEs2_12280).
  alpha-D-Glucose 6-phosphate <=> beta-D-Glucose 6-phosphate (R02739, EC 5.3.1.9). Catalysed by glucose-6-phosphate isomerase, archaeal: pgiA.
  D-Fructose 1,6-bisphosphate <=> D-Glyceraldehyde 3-phosphate. D-Fructose 1,6-bisphosphate <=> Glycerone phosphate + D-Glyceraldehyde 3-phosphate (R01068, EC 4.1.2.13). Catalysed by fructose-bisphosphate aldolase / 6-deoxy-5-ketofructose 1-phosphate synthase: fbaB (MmiEs2_09970); fructose-bisphosphate aldolase / 2-amino-3,7-dideoxy-D-threo-hept-6-ulosonate synthase: griI (MmiEs2_14760).
  D-Ribose 5-phosphate <=> 5-Phospho-alpha-D-ribose 1-diphosphate. ATP + D-Ribose 5-phosphate <=> AMP + 5-Phospho-alpha-D-ribose 1-diphosphate (R01049, EC 2.7.6.1). Catalysed by ribose-phosphate pyrophosphokinase: prs (MmiEs2_02930).
  D-Fructose 1,6-bisphosphate => D-Fructose 6-phosphate. D-Fructose 1,6-bisphosphate + H2O <=> D-Fructose 6-phosphate + Orthophosphate (R00762, EC 3.1.3.11). Catalysed by fructose-1,6-bisphosphatase II: glpX (MmiEs2_16410).
  alpha-D-Glucose 6-phosphate <=> beta-D-Fructose 6-phosphate (R02740, EC 5.3.1.9). Catalysed by glucose-6-phosphate isomerase, archaeal: pgiA.
  alpha-D-Ribose 1-phosphate <=> D-Ribose 5-phosphate (R01057, EC 5.4.2.2). Catalysed by phosphomannomutase / phosphoglucomutase: glmM (MmiEs2_02090).

Modules complete in this genome
  PRPP biosynthesis, ribose-5P => PRPP (M00005)
  Pentose phosphate pathway, archaea, fructose-6P => ribose-5P (M00580)
